N-acetylneuraminate metabolism in Eudyptes sclateri

Class: Amino-sugar metabolism. Proteins placed by automatic annotation (unreviewed entries).

Member: N-acylneuraminate cytidylyltransferase (EC 2.7.7.43). Genes: Cmas (FQV14_0005038, A0A8J4J8X9)
  an N-acylneuraminate + CTP = a CMP-N-acyl-beta-neuraminate + diphosphate [RHEA:11344]
